beta-Alanine metabolism - Ignatzschineria larvae
KEGG pathway ilv00410
Organism: Ignatzschineria larvae (Prokaryotes > Bacteria > other Gammaproteobacteria > Ignatzschineria)
Derived from the reference map by orthology, which does not show that the pathway is active here.
Only part of this genome's gene assignments is listed here.
Class: Metabolism > Metabolism of other amino acids

## Reactions
  beta-Alanine <=> 3-Oxopropanoate. beta-Alanine + 2-Oxoglutarate <=> 3-Oxopropanoate + L-Glutamate (R00908, EC 2.6.1.19). Catalysed by 4-aminobutyrate aminotransferase / (S)-3-amino-2-methylpropionate transaminase / 5-aminovalerate transaminase: WMO13_05435.
  beta-Alanine => Pantothenate. ATP + (R)-Pantoate + beta-Alanine <=> AMP + Diphosphate + Pantothenate (R02473, EC 6.3.2.1). Catalysed by pantoate--beta-alanine ligase: panC (WMO13_03970).
  5,6-Dihydrouracil <=> 3-Ureidopropionate. 5,6-Dihydrouracil + H2O <=> 3-Ureidopropionate (R02269, EC 3.5.2.2). Catalysed by dihydropyrimidinase: hydA (WMO13_04965).
